Oxidative Phosphorylation in Sandarakinorhabdus limnophila DSM 17366
Subsystem of EMBL GEMs Sandarakinorhabdus limnophila DSM 17366, a genome-scale metabolic model of Sandarakinorhabdus limnophila DSM 17366. It holds 19 reactions and 20 genes.
The model file names no subsystems; reactions are grouped by the subsystem or pathway that their identifiers have in BiGG, VMH, KEGG or MetaCyc, so a group may be only a fragment of its pathway.

1. Glycerol-3-phosphate dehydrogenase (ubiquinone-8)
   Glycerol 3-phosphate + Ubiquinone-8 => Dihydroxyacetone phosphate + Ubiquinol-8  (cytosol)
   Genes: glpD [WP_022679058_1]

2. Glucose dehydrogenase (ubiquinone-8 as acceptor) (periplasm)
   Ubiquinone-8 [cytosol] + D-Glucose [periplasm] + H2O [periplasm] => Ubiquinol-8 [cytosol] + D-Gluconate [periplasm] + H+ [periplasm]
   Genes: G566_RS0102050 [WP_022679017_1] or G566_RS0103545 [WP_022679304_1] or G566_RS0105085 [WP_022679596_1]

3. L-Lactate dehydrogenase (ubiquinone), EC 1.1.2.3
   L-Lactate + Ubiquinone-8 => Pyruvate + Ubiquinol-8  (cytosol)
   Genes: G566_RS0105065 [WP_022679592_1]

4. L-Lactate dehydrogenase (menaquinone), EC 1.1.2.3
   L-Lactate + Menaquinone 8 => Menaquinol 8 + Pyruvate  (cytosol)
   Genes: G566_RS0105065 [WP_022679592_1]

5. NADH dehydrogenase (menaquinone-8 & 0 protons)
   H+ + Menaquinone 8 + NADH => Menaquinol 8 + NAD+  (cytosol)
   Genes: wrbA [WP_022678796_1] or G566_RS0108735 [WP_022680292_1]

6. NADH dehydrogenase (ubiquinone-8 )
   H+ + NADH + Ubiquinone-8 => NAD+ + Ubiquinol-8  (cytosol)
   Genes: nuoN [WP_022680105_1] or G566_RS0108735 [WP_022680292_1]

7. NADPH Quinone Reductase (Ubiquinone-8)
   H+ + NADPH + Ubiquinone-8 => NADP+ + Ubiquinol-8  (cytosol)
   Genes: G566_RS0105175 [WP_029131283_1]

8. NADPH Quinone Reductase (Menaquinone-8)
   H+ + Menaquinone 8 + NADPH => Menaquinol 8 + NADP+  (cytosol)
   Genes: wrbA [WP_022678796_1]

9. NAD transhydrogenase, EC 1.6.1.3
   NAD+ + NADPH => NADH + NADP+  (cytosol)
   Genes: G566_RS0101080 [WP_022678832_1] and G566_RS0101070 [WP_029131101_1]

10. QRr
   H+ + NADPH + Ubiquinone => NADP+ + Ubiquinol  (cytosol)
   Genes: G566_RS0111815 [WP_022680878_1]

11. NAD(P) transhydrogenase, EC 1.6.1.1
   NADH [cytosol] + NADP+ [cytosol] + 2 H+ [extracellular space] => 2 H+ [cytosol] + NAD+ [cytosol] + NADPH [cytosol]
   Genes: G566_RS0101080 [WP_022678832_1] and G566_RS0101070 [WP_029131101_1]

12. NAD(P) transhydrogenase (periplasm), EC 1.6.1.1
   NADH [cytosol] + NADP+ [cytosol] + 2 H+ [periplasm] => 2 H+ [cytosol] + NAD+ [cytosol] + NADPH [cytosol]
   Genes: G566_RS0101080 [WP_022678832_1] and G566_RS0101070 [WP_029131101_1]

13. Thioredoxin reductase (NADPH), EC 1.8.1.9
   H+ + NADPH + Oxidized thioredoxin => NADP+ + Reduced thioredoxin  (cytosol)
   Genes: trxB [WP_022679036_1] or trxA [WP_022680937_1] or (trxB [WP_022679036_1] and trxA [WP_022679952_1])

14. Crotonobetainyl-CoA: carnitine CoA transferase, EC 2.8.3.21
   L-Carnitine + Crotonobetainyl-CoA <=> L-Carnitinyl-CoA + Crotonobetaine  (cytosol)
   Genes: G566_RS0109800 [WP_022680496_1]

15. Carnityl-CoA dehydratse, EC 4.2.1.149
   L-Carnitinyl-CoA <=> Crotonobetainyl-CoA + H2O  (cytosol)
   Genes: G566_RS0102115 [WP_022679030_1]

16. CYO1a
   2 H+ [cytosol] + 2 Ferricytochrome c [cytosol] + Ubiquinol [cytosol] => 2 H+ [extracellular space] + 2 Ferrocytochrome c C42H53FeN8O6S2 [cytosol] + Ubiquinone [cytosol]

17. CYO1b
   0.5 O2 + 2 Ferrocytochrome c C42H53FeN8O6S2 => H2O + 2 Ferricytochrome c  (cytosol)
   Genes: G566_RS0103770 [WP_022679342_1] and G566_RS0103775 [WP_022679343_1] and ctaD [WP_022679346_1] and WP_029131223.1

18. Dimethyl sulfoxide reductase (Demethylmenaquinol 8)
   2-Demethylmenaquinol 8 [cytosol] + Dimethyl sulfoxide [extracellular space] => 2-Demethylmenaquinone 8 [cytosol] + Dimethyl sulfide [extracellular space] + H2O [extracellular space]

19. NADH dehydrogenase (demethylmenaquinone-8 & 0 protons)
   2-Demethylmenaquinone 8 + H+ + NADH => 2-Demethylmenaquinol 8 + NAD+  (cytosol)
   Genes: G566_RS0108735 [WP_022680292_1]

Genes: G566_RS0109800, G566_RS0102115, G566_RS0103770, G566_RS0103775, ctaD, WP_029131223.1, glpD, G566_RS0102050, G566_RS0103545, G566_RS0105085, G566_RS0105065, wrbA, G566_RS0108735, nuoN, G566_RS0105175, G566_RS0101080, G566_RS0101070, G566_RS0111815, trxB, trxA